Pathway: Teichoic acid biosynthesis - Pantoea dispersa
KEGG pathway pdip00552
Organism: Pantoea dispersa (Prokaryotes > Bacteria > Enterobacteria > Pantoea)
The steps and any description are KEGG's general ones. This genome's genes are matched to them by orthology.
Only part of this genome's gene assignments is listed here.
Class: Metabolism > Glycan biosynthesis and metabolism

Reactions:
* di-trans,poly-cis-Undecaprenyl diphosphate => di-trans,poly-cis-Undecaprenyl phosphate. di-trans,poly-cis-Undecaprenyl diphosphate + H2O <=> di-trans,poly-cis-Undecaprenyl phosphate + Orthophosphate (R05627, EC 3.6.1.27). Catalysed by undecaprenyl-diphosphatase: bacA (KFZ74_02735); undecaprenyl-diphosphatase: ybjG (KFZ74_13415).
* UDP-N-acetyl-D-glucosamine + di-trans,poly-cis-Undecaprenyl phosphate => N-Acetyl-alpha-D-glucosaminyl-diphospho-ditrans,octacis-undecaprenol. UDP-N-acetyl-D-glucosamine + di-trans,poly-cis-Undecaprenyl phosphate <=> N-Acetyl-alpha-D-glucosaminyl-diphospho-ditrans,octacis-undecaprenol + UMP (R12859, EC 2.7.8.33). Catalysed by UDP-GlcNAc:undecaprenyl-phosphate/decaprenyl-phosphate GlcNAc-1-phosphate transferase: wecA (KFZ74_18905).
